Organism: Vaccinium macrocarpon
Source: MapMan bin assignment (PLAZA 5.0)

Genes assigned to this bin (1):
- vmacro11663

MapMan bin: Protein biosynthesis > mRNA quality control > Exon Junction complex (EJC) > peripheral components > component RNPS1
Identifier: 17.3.1.2.1
Parent bin: Protein biosynthesis > mRNA quality control > Exon Junction complex (EJC) > peripheral components
